One subsystem of SRR22360836_bin.4 (ParkinsonLab/Chicken_microbiome), a genome-scale metabolic model of Massilicoli timonensis: 7 reactions and 2 genes.
The model file names no subsystems; reactions are grouped by the subsystem or pathway that their identifiers have in BiGG, VMH, KEGG or MetaCyc, so a group may be only a fragment of its pathway.

reaction | equation | compartment | EC | gene rule | PMID
AMP:diphosphate phospho-D-ribosyltransferase | PRPP + Adenine → PPi + H+ + AMP | cytosol | 2.4.2.8 | k141_64502_528_1 | -
IMP:diphosphate phospho-D-ribosyltransferase | PRPP + HYXN → PPi + H+ + IMP | cytosol | 2.4.2.8 | k141_64502_528_1 | -
GMP:diphosphate 5-phospho-alpha-D-ribosyltransferase | PRPP + Guanine → PPi + H+ + GMP | cytosol | 2.4.2.22 | k141_64502_528_1 | -
XMP:pyrophosphate phosphoribosyltransferase | PRPP + XAN → PPi + H+ + XMP | cytosol | 2.4.2.22 | k141_64502_528_1 or k141_73577_1997_2578 | -
6-thioinosine 5'-monophosphate:diphosphate phospho-D-ribosyltransferase | PRPP + Mercaptopurine ⇌ PPi + 6-Thioinosine 5'-monophosphate | cytosol | 2.4.2.8 | k141_64502_528_1 | -
6-methylthiopurine 5'-monophosphate ribonucleotide:diphosphate phospho-D-ribosyltransferase | PRPP + 6-Methylmercaptopurine → PPi + 6-Methylthioinosine-5'-monophosphate | cytosol | 2.4.2.8 | k141_64502_528_1 | -
6-thioguanosine monophosphate:diphosphate phospho-D-ribosyltransferase | PRPP + Thioguanine ⇌ PPi + 6-Thioguanosine monophosphate | cytosol | 2.4.2.8 | k141_64502_528_1 | -

Subsystem: guanine and guanosine salvage II